Glycerophospholipid metabolism in Nocardioides ginsengisegetis

Class: Membrane lipid metabolism. Proteins placed by automatic annotation (unreviewed entries).

Member: glycerol-3-phosphate dehydrogenase [NAD(P)(+)] (EC 1.1.1.94); glycerol-3-phosphate dehydrogenase (NAD(+)) (EC 1.1.1.8). Genes: gpsA (FB382_002443, A0A7W3J0Q1)
  sn-glycerol 3-phosphate + NAD(+) = dihydroxyacetone phosphate + NADH + H(+) [RHEA:11092]
  sn-glycerol 3-phosphate + NADP(+) = dihydroxyacetone phosphate + NADPH + H(+) [RHEA:11096]
